GHSR
Organism: Gallus gallus

Ligands in cell-cell communication lists:
GHRH: listed by ConnectomeDB2025; inferred from the human pair; PMID 19088192
GHRL: listed by ConnectomeDB2025; inferred from the human pair; PMID 10604470, 11227737, 11314756, 12907757, 15905359, 21402696
LEAP2: listed by ConnectomeDB2025; inferred from the human pair; PMID 29233536
SST7: listed by ConnectomeDB2025; inferred from the human pair; PMID 11227737